Spermidine biosynthesis in Streptomyces liangshanensis

Class: Amine and polyamine biosynthesis. Proteins placed by automatic annotation (unreviewed entries).

Sub-pathway: spermidine from putrescine
Step 1 of 1: spermidine synthase (EC 2.5.1.16). Genes: speE (HA039_15685, A0A6G9H0C1)
  S-adenosyl 3-(methylsulfanyl)propylamine + putrescine = S-methyl-5'-thioadenosine + spermidine + H(+) [RHEA:12721]
